Fructoselysine and Psicoselysine Degradation (SMP0479391)

Organism: Providencia alcalifaciens DSM 30120
Category: Metabolite Pathway / Metabolic
Propagated by homology from SMP0002063

Proteins
Fructokinase; Glutamine--fructose-6-phosphate aminotransferase [isomerizing]

Genes in the diagram
PROVALCAL_01636, scrK, glmS

Compounds and other labels in the diagram
1-[(5-Amino-5-carboxypentyl)amino]-1-deoxyfructose; Adenosine diphosphate; Adenosine triphosphate; Fructoselysine; Fructoselysine-6-phosphate; Hydrogen Ion; L-Lysine; Protein; Water; β-D-Glucose 6-phosphate

Description
Fructosamines are compounds that result from glycation reactions between a sugar and a primary amine, followed by isomerization via the Amadori rearrangement. In fructoselysine degradation, fructoselysine firstly converts to 1-[(5-Amino-5-carboxypentyl)amino]-1-deoxyfructose by protein frlC, and then 1-[(5-Amino-5-carboxypentyl)amino]-1-deoxyfructose is transformed to fructoselysine-6-phosphate by fructoselysine kinase which is powered by ATP. Fructoselysine-6-phosphate finally degrades to β-D-Glucose 6-phosphate and L-lysine by fructoselysine 6-phosphate deglycase.